MapMan bin: Cell cycle organisation > mitosis and meiosis > meiotic recombination > meiotic crossover > class II interference-insensitive crossover pathway > Holliday junction resolvase (SEND1)
Species: Spirodela polyrhiza
Database: MapMan bin assignment (PLAZA 5.0)
Identifier: 13.3.5.5.2.4
Parent bin: Cell cycle organisation > mitosis and meiosis > meiotic recombination > meiotic crossover > class II interference-insensitive crossover pathway

Genes assigned to this bin (1):
- Spipo1G0035500
